A KEGG organism pathway
Organism: Neobacillus oceani (Prokaryotes > Bacteria > Bacilli > Neobacillus)
Genes are placed on KEGG's reference pathway by orthology. The organism may not use every step.
Only part of this genome's gene assignments is listed here.

Reactions:
- Benzoyl phosphate => Benzoate. Benzoyl phosphate + H2O <=> Benzoate + Orthophosphate (R01421, EC 3.6.1.7). Catalysed by acylphosphatase: V1499_18690.
- 3-Hydroxy-5-oxohexanoate => 3-Hydroxy-5-oxohexanoyl-CoA. 3-Hydroxy-5-oxohexanoate + Acetyl-CoA <=> 3-Hydroxy-5-oxohexanoyl-CoA + Acetate (R07832, EC 2.8.3.8). Catalysed by acetate CoA/acetoacetate CoA-transferase alpha subunit: atoD (V1499_03370).

Name of this pathway: Aminobenzoate degradation - Neobacillus oceani
KEGG pathway noce00627
Class: Metabolism > Xenobiotics biodegradation and metabolism
